Pectin degradation in Acetivibrio mesophilus

Class: Glycan metabolism. Proteins placed by automatic annotation (unreviewed entries).

Sub-pathway: 2-dehydro-3-deoxy-D-gluconate from pectin
Step 1 of 5: pectinesterase (EC 3.1.1.11). Genes: EFD62_13400 (A0A4Q0I241)
  [(1->4)-alpha-D-galacturonosyl methyl ester](n) + n H2O = [(1->4)-alpha-D-galacturonosyl](n) + n methanol + n H(+) [RHEA:22380]
Step 4 of 5: 5-dehydro-4-deoxy-D-glucuronate isomerase (EC 5.3.1.17). Genes: kduI (EFD62_12220, A0A4Q0I2N6)
  5-dehydro-4-deoxy-D-glucuronate = 3-deoxy-D-glycero-2,5-hexodiulosonate [RHEA:23896]
